UMP biosynthesis via de novo pathway in Streptomyces turgidiscabies Car8

Class: Pyrimidine metabolism. Proteins placed by automatic annotation (unreviewed entries).

Sub-pathway: (S)-dihydroorotate from bicarbonate
Step 1 of 3: carbamoyl-phosphate synthase (glutamine-hydrolyzing) (EC 6.3.5.5); glutaminase (EC 3.5.1.2). Genes: carA (STRTUCAR8_02191, L7ERS4)
  hydrogencarbonate + L-glutamine + 2 ATP + H2O = carbamoyl phosphate + L-glutamate + 2 ADP + phosphate + 2 H(+) [RHEA:18633]
  L-glutamine + H2O = L-glutamate + NH4(+) [RHEA:15889]
Step 1 of 3: carbamoyl-phosphate synthase (glutamine-hydrolyzing) (EC 6.3.5.5); carbamoyl-phosphate synthase (ammonia) (EC 6.3.4.16). Genes: carB (STRTUCAR8_02190, L7ESZ2)
  hydrogencarbonate + L-glutamine + 2 ATP + H2O = carbamoyl phosphate + L-glutamate + 2 ADP + phosphate + 2 H(+) [RHEA:18633]
  hydrogencarbonate + NH4(+) + 2 ATP = carbamoyl phosphate + 2 ADP + phosphate + 2 H(+) [RHEA:18029]
Step 3 of 3: dihydroorotase (EC 3.5.2.3). Genes: pyrC (STRTUCAR8_02193, L7ETU4)
  (S)-dihydroorotate + H2O = N-carbamoyl-L-aspartate + H(+) [RHEA:24296]

Sub-pathway: orotate from (S)-dihydroorotate (quinone route)
Step 1 of 1: dihydroorotate dehydrogenase (quinone) (EC 1.3.5.2). Genes: pyrD (STRTUCAR8_02187, L7EV35)
  (S)-dihydroorotate + a quinone = orotate + a quinol [RHEA:30187]

Sub-pathway: UMP from orotate
Step 1 of 2: orotate phosphoribosyltransferase (EC 2.4.2.10). Genes: pyrE (STRTUCAR8_05169, L7FC73)
  orotidine 5'-phosphate + diphosphate = orotate + 5-phospho-alpha-D-ribose 1-diphosphate [RHEA:10380]
Step 2 of 2: orotidine-5'-phosphate decarboxylase (EC 4.1.1.23). Genes: pyrF (STRTUCAR8_02186, L7EWW8)
  orotidine 5'-phosphate + H(+) = UMP + CO2 [RHEA:11596]

Not placed at a step:
Other members. Genes: STRTUCAR8_02194 (L7EUQ5)
